One subsystem of AGORA2 Haemophilus parainfluenzae 215035 2 ISO5, a genome-scale metabolic model of Haemophilus parainfluenzae 215035 2 ISO5, version 2.01: 110 reactions and 7 genes.
Reactions are grouped by the subsystem they have in other AGORA2 strains.

1. 10-methyl-trans-undec-2-enoyl-ACPNAD+ oxidoreductase (A-specific), EC 1.3.1.9
   10-methyl-trans-undec-2-enoyl-ACP + H+ + NADH → 10-methyl-undecanoyl-ACP + NAD+  (cytoplasm)
   Genes: Haemophilus_parainfluenzae_215035_2_ISO5__.RAST.CDS.514
   MetaNetX MNXR27722

2. 10-methyl-undecanoyl-ACPmalonyl-[acyl-carrier-protein] C-acyltransferase (decarboxylating), EC 2.3.1.41
   10-methyl-undecanoyl-ACP + H+ + Malonyl-[acyl-carrier protein] → 12-methyl-3-oxo-tridecanoyl-ACP + acyl carrier protein + CO2  (cytoplasm)
   Genes: Haemophilus_parainfluenzae_215035_2_ISO5__.RAST.CDS.1720 and unknown gene
   MetaNetX MNXR47572

3. 12-methyl-3-oxo-tridecanoyl-ACPNADP+ oxidoreductase, EC 1.1.1.100
   12-methyl-3-oxo-tridecanoyl-ACP + H+ + NADPH ⇌ 12-methyl-3-hydroxy-tridecanoyl-ACP + NADP+  (cytoplasm)
   Genes: Haemophilus_parainfluenzae_215035_2_ISO5__.RAST.CDS.1722
   MetaNetX MNXR27700

4. Fatty-acyl-ACP synthase (n-C14:0ACP), reversed
   acyl carrier protein + CO2 + H2O + Myristoyl-ACP (n-C14:0ACP) + 2 NADP+ → Dodecanoyl-ACP (n-C12:0ACP) + 3 H+ + Malonyl-[acyl-carrier protein] + 2 NADPH  (cytoplasm)
   MetaNetX MNXR55397

5. 3-oxoacyl-[acyl-carrier-protein] synthase (n-C14:0), EC 2.3.1.41
   Dodecanoyl-ACP (n-C12:0ACP) + H+ + Malonyl-[acyl-carrier protein] → 3-Oxotetradecanoyl-[acyl-carrier protein] + acyl carrier protein + CO2  (cytoplasm)
   Genes: (Haemophilus_parainfluenzae_215035_2_ISO5__.RAST.CDS.1720 and unknown gene) or Haemophilus_parainfluenzae_215035_2_ISO5__.RAST.CDS.871
   MetaNetX MNXR81382

6. 3-oxoacyl-[acyl-carrier-protein] reductase (n-C14:0), EC 1.1.1.100
   3-Oxotetradecanoyl-[acyl-carrier protein] + H+ + NADPH ⇌ (R)-3-Hydroxytetradecanoyl-[acyl-carrier protein] + NADP+  (cytoplasm)
   Genes: Haemophilus_parainfluenzae_215035_2_ISO5__.RAST.CDS.1722
   MetaNetX MNXR68185

7. 3-hydroxyacyl-[acyl-carrier-protein] dehydratase (n-C14:0), EC 4.2.1.59
   (R)-3-Hydroxytetradecanoyl-[acyl-carrier protein] → H2O + trans-Tetradec-2-enoyl-[acyl-carrier protein]  (cytoplasm)
   MetaNetX MNXR68170

8. enoyl-[acyl-carrier-protein] reductase (NADH) (n-C14:0), EC 1.3.1.9
   H+ + NADH + trans-Tetradec-2-enoyl-[acyl-carrier protein] → Myristoyl-ACP (n-C14:0ACP) + NAD+  (cytoplasm)
   Genes: Haemophilus_parainfluenzae_215035_2_ISO5__.RAST.CDS.514
   MetaNetX MNXR68773

9. 3-oxoacyl-[acyl-carrier-protein] synthase (n-C16:0), EC 2.3.1.41
   H+ + Malonyl-[acyl-carrier protein] + Myristoyl-ACP (n-C14:0ACP) → 3-Oxohexadecanoyl-[acyl-carrier protein] + acyl carrier protein + CO2  (cytoplasm)
   Genes: (unknown gene and Haemophilus_parainfluenzae_215035_2_ISO5__.RAST.CDS.1720) or Haemophilus_parainfluenzae_215035_2_ISO5__.RAST.CDS.871
   MetaNetX MNXR81383

10. 3-oxoacyl-[acyl-carrier-protein] reductase (n-C16:0), EC 1.1.1.100
   3-Oxohexadecanoyl-[acyl-carrier protein] + H+ + NADPH ⇌ R-3-hydroxypalmitoyl-[acyl-carrier protein] + NADP+  (cytoplasm)
   Genes: Haemophilus_parainfluenzae_215035_2_ISO5__.RAST.CDS.1722
   MetaNetX MNXR68186

11. 3-hydroxyacyl-[acyl-carrier-protein] dehydratase (n-C16:0), EC 4.2.1.59
   R-3-hydroxypalmitoyl-[acyl-carrier protein] → H2O + trans-Hexadec-2-enoyl-[acyl-carrier protein]  (cytoplasm)
   MetaNetX MNXR68172

12. enoyl-[acyl-carrier-protein] reductase (NADH) (n-C16:0), EC 1.3.1.9
   H+ + NADH + trans-Hexadec-2-enoyl-[acyl-carrier protein] → NAD+ + Palmitoyl-ACP (n-C16:0ACP)  (cytoplasm)
   Genes: Haemophilus_parainfluenzae_215035_2_ISO5__.RAST.CDS.514
   MetaNetX MNXR74372

13. 3-oxoacyl-[acyl-carrier-protein] synthase (n-C18:0), EC 2.3.1.41
   H+ + Malonyl-[acyl-carrier protein] + Palmitoyl-ACP (n-C16:0ACP) → 3-Oxooctadecanoyl-[acyl-carrier protein] + acyl carrier protein + CO2  (cytoplasm)
   Genes: Haemophilus_parainfluenzae_215035_2_ISO5__.RAST.CDS.1720 and unknown gene
   MetaNetX MNXR79893

14. 3-oxoacyl-[acyl-carrier-protein] reductase (n-C18:0), EC 1.1.1.100
   3-Oxooctadecanoyl-[acyl-carrier protein] + H+ + NADPH ⇌ (R)-3-Hydroxyoctadecanoyl-[acyl-carrier protein] + NADP+  (cytoplasm)
   Genes: Haemophilus_parainfluenzae_215035_2_ISO5__.RAST.CDS.1722
   MetaNetX MNXR27735

15. 3-hydroxyacyl-[acyl-carrier-protein] dehydratase (n-C18:0), EC 4.2.1.59
   (R)-3-Hydroxyoctadecanoyl-[acyl-carrier protein] → H2O + trans-octadec-2-enoyl-[acyl-carrier protein]  (cytoplasm)
   MetaNetX MNXR27736

16. enoyl-[acyl-carrier-protein] reductase (NADH) (n-C18:0), EC 1.3.1.9
   H+ + NADH + trans-octadec-2-enoyl-[acyl-carrier protein] → NAD+ + Octadecanoyl-ACP (n-C18:0ACP)  (cytoplasm)
   Genes: Haemophilus_parainfluenzae_215035_2_ISO5__.RAST.CDS.514
   MetaNetX MNXR27738

17. 3-oxoacyl-[acyl-carrier-protein] synthase (n-C10:0), EC 2.3.1.41
   H+ + Malonyl-[acyl-carrier protein] + Octanoyl-ACP (n-C8:0ACP) → 3-Oxodecanoyl-[acyl-carrier protein] + acyl carrier protein + CO2  (cytoplasm)
   Genes: (Haemophilus_parainfluenzae_215035_2_ISO5__.RAST.CDS.1720 and unknown gene) or Haemophilus_parainfluenzae_215035_2_ISO5__.RAST.CDS.871
   MetaNetX MNXR81380

18. 3-oxoacyl-[acyl-carrier-protein] reductase (n-C10:0), EC 1.1.1.100
   3-Oxodecanoyl-[acyl-carrier protein] + H+ + NADPH ⇌ (R)-3-Hydroxydecanoyl-[acyl-carrier protein] + NADP+  (cytoplasm)
   Genes: Haemophilus_parainfluenzae_215035_2_ISO5__.RAST.CDS.1722
   MetaNetX MNXR68183

19. 3-hydroxyacyl-[acyl-carrier-protein] dehydratase (n-C10:0), EC 4.2.1.59
   (R)-3-Hydroxydecanoyl-[acyl-carrier protein] → H2O + trans-Dec-2-enoyl-[acyl-carrier protein]  (cytoplasm)
   MetaNetX MNXR68167

20. enoyl-[acyl-carrier-protein] reductase (NADH) (n-C10:0), EC 1.3.1.9
   H+ + NADH + trans-Dec-2-enoyl-[acyl-carrier protein] → Decanoyl-ACP (n-C10:0ACP) + NAD+  (cytoplasm)
   Genes: Haemophilus_parainfluenzae_215035_2_ISO5__.RAST.CDS.514
   MetaNetX MNXR68768

21. 3-oxoacyl-[acyl-carrier-protein] synthase (n-C12:0), EC 2.3.1.41
   Decanoyl-ACP (n-C10:0ACP) + H+ + Malonyl-[acyl-carrier protein] → 3-Oxododecanoyl-[acyl-carrier protein] + acyl carrier protein + CO2  (cytoplasm)
   Genes: (Haemophilus_parainfluenzae_215035_2_ISO5__.RAST.CDS.1720 and unknown gene) or Haemophilus_parainfluenzae_215035_2_ISO5__.RAST.CDS.871
   MetaNetX MNXR81381

22. 3-oxoacyl-[acyl-carrier-protein] reductase (n-C12:0), EC 1.1.1.100
   3-Oxododecanoyl-[acyl-carrier protein] + H+ + NADPH ⇌ (R)-3-Hydroxydodecanoyl-[acyl-carrier protein] + NADP+  (cytoplasm)
   Genes: Haemophilus_parainfluenzae_215035_2_ISO5__.RAST.CDS.1722
   MetaNetX MNXR68184

23. 3-hydroxyacyl-[acyl-carrier-protein] dehydratase (n-C12:0), EC 4.2.1.59
   (R)-3-Hydroxydodecanoyl-[acyl-carrier protein] → H2O + trans-Dodec-2-enoyl-[acyl-carrier protein]  (cytoplasm)
   MetaNetX MNXR68168

24. enoyl-[acyl-carrier-protein] reductase (NADH) (n-C12:0), EC 1.3.1.9
   H+ + NADH + trans-Dodec-2-enoyl-[acyl-carrier protein] → Dodecanoyl-ACP (n-C12:0ACP) + NAD+  (cytoplasm)
   Genes: Haemophilus_parainfluenzae_215035_2_ISO5__.RAST.CDS.514
   MetaNetX MNXR68770

25. 10-methyl-dodecanoyl-ACPmalonyl-[acyl-carrier-protein] C-acyltransferase (decarboxylating), EC 2.3.1.41
   10-methyl-dodecanoyl-ACP + H+ + Malonyl-[acyl-carrier protein] → 12-methyl-3-oxo-tetra-decanoyl-ACP + acyl carrier protein + CO2  (cytoplasm)
   Genes: unknown gene and Haemophilus_parainfluenzae_215035_2_ISO5__.RAST.CDS.1720
   MetaNetX MNXR47558

26. 12-methyl-3-oxo-tetra-decanoyl-ACPNADP+ oxidoreductase, EC 1.1.1.100
   12-methyl-3-oxo-tetra-decanoyl-ACP + H+ + NADPH ⇌ 12-methyl-3-hydroxy-tetra-decanoyl-ACP + NADP+  (cytoplasm)
   Genes: Haemophilus_parainfluenzae_215035_2_ISO5__.RAST.CDS.1722
   MetaNetX MNXR27650

27. 12-methyl-3-hydroxy-tetra-decanoyl-ACP hydro-lyase, EC 4.2.1.59
   12-methyl-3-hydroxy-tetra-decanoyl-ACP → 12-methyl-trans-tetra-dec-2-enoyl-ACP + H2O  (cytoplasm)
   MetaNetX MNXR27651

28. 12-methyl-trans-tetra-dec-2-enoyl-ACPNAD+ oxidoreductase (A-specific), EC 1.3.1.9
   12-methyl-trans-tetra-dec-2-enoyl-ACP + H+ + NADH → 12-methyl-tetra-decanoyl-ACP + NAD+  (cytoplasm)
   Genes: Haemophilus_parainfluenzae_215035_2_ISO5__.RAST.CDS.514
   MetaNetX MNXR27711

29. 12-methyl-tetra-decanoyl-ACPmalonyl-[acyl-carrier-protein] C-acyltransferase (decarboxylating), EC 2.3.1.41
   12-methyl-tetra-decanoyl-ACP + H+ + Malonyl-[acyl-carrier protein] → 14-methyl-3-oxo-hexa-decanoyl-ACP + acyl carrier protein + CO2  (cytoplasm)
   Genes: Haemophilus_parainfluenzae_215035_2_ISO5__.RAST.CDS.1720 and unknown gene
   MetaNetX MNXR47559

30. 14-methyl-3-oxo-hexa-decanoyl-ACPNADP+ oxidoreductase, EC 1.1.1.100
   14-methyl-3-oxo-hexa-decanoyl-ACP + H+ + NADPH ⇌ 14-methyl-3-hydroxy-hexa-decanoyl-ACP + NADP+  (cytoplasm)
   Genes: Haemophilus_parainfluenzae_215035_2_ISO5__.RAST.CDS.1722
   MetaNetX MNXR27654

31. 14-methyl-3-hydroxy-hexa-decanoyl-ACP hydro-lyase, EC 4.2.1.59
   14-methyl-3-hydroxy-hexa-decanoyl-ACP → 14-methyl-trans-hexa-dec-2-enoyl-ACP + H2O  (cytoplasm)
   MetaNetX MNXR27655

32. 14-methyl-trans-hexa-dec-2-enoyl-ACPNAD+ oxidoreductase (A-specific), EC 1.3.1.9
   14-methyl-trans-hexa-dec-2-enoyl-ACP + H+ + NADH → 14-methyl-hexa-decanoyl-ACP + NAD+  (cytoplasm)
   Genes: Haemophilus_parainfluenzae_215035_2_ISO5__.RAST.CDS.514
   MetaNetX MNXR27712

33. 11-methyl-dodecanoyl-ACPmalonyl-[acyl-carrier-protein] C-acyltransferase (decarboxylating), EC 2.3.1.41
   11-methyl-dodecanoyl-ACP + H+ + Malonyl-[acyl-carrier protein] → 13-methyl-3-oxo-tetra-decanoyl-ACP + acyl carrier protein + CO2  (cytoplasm)
   Genes: unknown gene and Haemophilus_parainfluenzae_215035_2_ISO5__.RAST.CDS.1720
   MetaNetX MNXR47565

34. 13-methyl-3-oxo-tetra-decanoyl-ACPNADP+ oxidoreductase, EC 1.1.1.100
   13-methyl-3-oxo-tetra-decanoyl-ACP + H+ + NADPH ⇌ 13-methyl-3-hydroxy-tetra-decanoyl-ACP + NADP+  (cytoplasm)
   Genes: Haemophilus_parainfluenzae_215035_2_ISO5__.RAST.CDS.1722
   MetaNetX MNXR27675

35. 13-methyl-3-hydroxy-tetra-decanoyl-ACP hydro-lyase, EC 4.2.1.59
   13-methyl-3-hydroxy-tetra-decanoyl-ACP → 13-methyl-trans-tetra-dec-2-enoyl-ACP + H2O  (cytoplasm)
   MetaNetX MNXR27676

36. 13-methyl-trans-tetra-dec-2-enoyl-ACPNAD+ oxidoreductase (A-specific), EC 1.3.1.9
   13-methyl-trans-tetra-dec-2-enoyl-ACP + H+ + NADH → 13-methyl-tetra-decanoyl-ACP + NAD+  (cytoplasm)
   Genes: Haemophilus_parainfluenzae_215035_2_ISO5__.RAST.CDS.514
   MetaNetX MNXR27717

37. 13-methyl-tetra-decanoyl-ACPmalonyl-[acyl-carrier-protein] C-acyltransferase (decarboxylating), EC 2.3.1.41
   13-methyl-tetra-decanoyl-ACP + H+ + Malonyl-[acyl-carrier protein] → 15-methyl-3-oxo-hexa-decanoyl-ACP + acyl carrier protein + CO2  (cytoplasm)
   Genes: unknown gene and Haemophilus_parainfluenzae_215035_2_ISO5__.RAST.CDS.1720
   MetaNetX MNXR47566

38. 15-methyl-3-oxo-hexa-decanoyl-ACPNADP+ oxidoreductase, EC 1.1.1.100
   15-methyl-3-oxo-hexa-decanoyl-ACP + H+ + NADPH ⇌ 15-methyl-3-hydroxy-hexa-decanoyl-ACP + NADP+  (cytoplasm)
   Genes: Haemophilus_parainfluenzae_215035_2_ISO5__.RAST.CDS.1722
   MetaNetX MNXR27679

39. 15-methyl-3-hydroxy-hexa-decanoyl-ACP hydro-lyase, EC 4.2.1.59
   15-methyl-3-hydroxy-hexa-decanoyl-ACP → 15-methyl-trans-hexa-dec-2-enoyl-ACP + H2O  (cytoplasm)
   MetaNetX MNXR27680

40. 15-methyl-trans-hexa-dec-2-enoyl-ACPNAD+ oxidoreductase (A-specific), EC 1.3.1.9
   15-methyl-trans-hexa-dec-2-enoyl-ACP + H+ + NADH → 15-methyl-hexa-decanoyl-ACP + NAD+  (cytoplasm)
   Genes: Haemophilus_parainfluenzae_215035_2_ISO5__.RAST.CDS.514
   MetaNetX MNXR27718

41. 12-methyl-tridecanoyl-ACPmalonyl-[acyl-carrier-protein] C-acyltransferase (decarboxylating), EC 2.3.1.41
   12-methyl-tridecanoyl-ACP + H+ + Malonyl-[acyl-carrier protein] → 14-methyl-3-oxo-pentadecanoyl-ACP + acyl carrier protein + CO2  (cytoplasm)
   Genes: unknown gene and Haemophilus_parainfluenzae_215035_2_ISO5__.RAST.CDS.1720
   MetaNetX MNXR47573

42. 14-methyl-3-oxo-pentadecanoyl-ACPNADP+ oxidoreductase, EC 1.1.1.100
   14-methyl-3-oxo-pentadecanoyl-ACP + H+ + NADPH ⇌ 14-methyl-3-hydroxy-pentadecanoyl-ACP + NADP+  (cytoplasm)
   Genes: Haemophilus_parainfluenzae_215035_2_ISO5__.RAST.CDS.1722
   MetaNetX MNXR27704

43. 2-methylpropionyl-ACPmalonyl-[acyl-carrier-protein] C-acyltransferase (decarboxylating), EC 2.3.1.41
   2-methylpropionyl-ACP,isobutyryl-ACP + H+ + Malonyl-[acyl-carrier protein] → 4-methyl-3-oxo-pentanoyl-ACP + acyl carrier protein + CO2  (cytoplasm)
   Genes: Haemophilus_parainfluenzae_215035_2_ISO5__.RAST.CDS.1720 and unknown gene
   MetaNetX MNXR47568

44. 4-methyl-3-oxo-pentanoyl-ACPNADP+ oxidoreductase, EC 1.1.1.100
   4-methyl-3-oxo-pentanoyl-ACP + H+ + NADPH ⇌ 4-methyl-3-hydroxy-pentanoyl-ACP + NADP+  (cytoplasm)
   Genes: Haemophilus_parainfluenzae_215035_2_ISO5__.RAST.CDS.1722
   MetaNetX MNXR27684

45. 3-methylbutanoyl-ACPmalonyl-[acyl-carrier-protein] C-acyltransferase (decarboxylating), EC 2.3.1.41
   3-methylbutanoyl-ACP,isovaleryl-ACP + H+ + Malonyl-[acyl-carrier protein] → 5-methyl-3-oxo-hexanoyl-ACP + acyl carrier protein + CO2  (cytoplasm)
   Genes: Haemophilus_parainfluenzae_215035_2_ISO5__.RAST.CDS.1720 and unknown gene
   MetaNetX MNXR47561

46. 5-methyl-3-oxo-hexanoyl-ACPNADP+ oxidoreductase, EC 1.1.1.100
   5-methyl-3-oxo-hexanoyl-ACP + H+ + NADPH ⇌ 5-methyl-3-hydroxy-hexanoyl-ACP + NADP+  (cytoplasm)
   Genes: Haemophilus_parainfluenzae_215035_2_ISO5__.RAST.CDS.1722
   MetaNetX MNXR27659

47. 5-methyl-3-hydroxy-hexanoyl-ACP hydro-lyase, EC 4.2.1.59
   5-methyl-3-hydroxy-hexanoyl-ACP → 5-methyl-trans-hex-2-enoyl-ACP + H2O  (cytoplasm)
   MetaNetX MNXR27660

48. 5-methyl-trans-hex-2-enoyl-ACPNAD+ oxidoreductase (A-specific), EC 1.3.1.9
   5-methyl-trans-hex-2-enoyl-ACP + H+ + NADH → 5-methyl-hexanoyl-ACP + NAD+  (cytoplasm)
   Genes: Haemophilus_parainfluenzae_215035_2_ISO5__.RAST.CDS.514
   MetaNetX MNXR27713

49. 5-methyl-hexanoyl-ACPmalonyl-[acyl-carrier-protein] C-acyltransferase (decarboxylating), EC 2.3.1.41
   5-methyl-hexanoyl-ACP + H+ + Malonyl-[acyl-carrier protein] → 7-methyl-3-oxo-octanoyl-ACP + acyl carrier protein + CO2  (cytoplasm)
   Genes: unknown gene and Haemophilus_parainfluenzae_215035_2_ISO5__.RAST.CDS.1720
   MetaNetX MNXR47562

50. 7-methyl-3-oxo-octanoyl-ACPNADP+ oxidoreductase, EC 1.1.1.100
   7-methyl-3-oxo-octanoyl-ACP + H+ + NADPH ⇌ 7-methyl-3-hydroxy-octanoyl-ACP + NADP+  (cytoplasm)
   Genes: Haemophilus_parainfluenzae_215035_2_ISO5__.RAST.CDS.1722
   MetaNetX MNXR27663

51. 7-methyl-3-hydroxy-octanoyl-ACP hydro-lyase, EC 4.2.1.59
   7-methyl-3-hydroxy-octanoyl-ACP → 7-methyl-trans-oct-2-enoyl-ACP + H2O  (cytoplasm)
   MetaNetX MNXR27664

52. 7-methyl-trans-oct-2-enoyl-ACPNAD+ oxidoreductase (A-specific), EC 1.3.1.9
   7-methyl-trans-oct-2-enoyl-ACP + H+ + NADH → 7-methyl-octanoyl-ACP + NAD+  (cytoplasm)
   Genes: Haemophilus_parainfluenzae_215035_2_ISO5__.RAST.CDS.514
   MetaNetX MNXR27714

53. 7-methyl-octanoyl-ACPmalonyl-[acyl-carrier-protein] C-acyltransferase (decarboxylating), EC 2.3.1.41
   7-methyl-octanoyl-ACP + H+ + Malonyl-[acyl-carrier protein] → 9-methyl-3-oxo-decanoyl-ACP + acyl carrier protein + CO2  (cytoplasm)
   Genes: Haemophilus_parainfluenzae_215035_2_ISO5__.RAST.CDS.1720 and unknown gene
   MetaNetX MNXR47563

54. 9-methyl-3-oxo-decanoyl-ACPNADP+ oxidoreductase, EC 1.1.1.100
   9-methyl-3-oxo-decanoyl-ACP + H+ + NADPH ⇌ 9-methyl-3-hydroxy-decanoyl-ACP + NADP+  (cytoplasm)
   Genes: Haemophilus_parainfluenzae_215035_2_ISO5__.RAST.CDS.1722
   MetaNetX MNXR27667

55. 9-methyl-3-hydroxy-decanoyl-ACP hydro-lyase, EC 4.2.1.59
   9-methyl-3-hydroxy-decanoyl-ACP → 9-methyl-trans-dec-2-enoyl-ACP + H2O  (cytoplasm)
   MetaNetX MNXR27668

56. 9-methyl-trans-dec-2-enoyl-ACPNAD+ oxidoreductase (A-specific), EC 1.3.1.9
   9-methyl-trans-dec-2-enoyl-ACP + H+ + NADH → 9-methyl-decanoyl-ACP + NAD+  (cytoplasm)
   Genes: Haemophilus_parainfluenzae_215035_2_ISO5__.RAST.CDS.514
   MetaNetX MNXR27715

57. 9-methyl-decanoyl-ACPmalonyl-[acyl-carrier-protein] C-acyltransferase (decarboxylating), EC 2.3.1.41
   9-methyl-decanoyl-ACP + H+ + Malonyl-[acyl-carrier protein] → 11-methyl-3-oxo-dodecanoyl-ACP + acyl carrier protein + CO2  (cytoplasm)
   Genes: Haemophilus_parainfluenzae_215035_2_ISO5__.RAST.CDS.1720 and unknown gene
   MetaNetX MNXR47564

58. 11-methyl-3-oxo-dodecanoyl-ACPNADP+ oxidoreductase, EC 1.1.1.100
   11-methyl-3-oxo-dodecanoyl-ACP + H+ + NADPH ⇌ 11-methyl-3-hydroxy-dodecanoyl-ACP + NADP+  (cytoplasm)
   Genes: Haemophilus_parainfluenzae_215035_2_ISO5__.RAST.CDS.1722
   MetaNetX MNXR27671

59. 11-methyl-3-hydroxy-dodecanoyl-ACP hydro-lyase, EC 4.2.1.59
   11-methyl-3-hydroxy-dodecanoyl-ACP → 11-methyl-trans-dodec-2-enoyl-ACP + H2O  (cytoplasm)
   MetaNetX MNXR27672

60. 11-methyl-trans-dodec-2-enoyl-ACPNAD+ oxidoreductase (A-specific), EC 1.3.1.9
   11-methyl-trans-dodec-2-enoyl-ACP + H+ + NADH → 11-methyl-dodecanoyl-ACP + NAD+  (cytoplasm)
   Genes: Haemophilus_parainfluenzae_215035_2_ISO5__.RAST.CDS.514
   MetaNetX MNXR27716

61. 4-methyl-3-oxo-hexanoyl-ACPmalonyl-[acyl-carrier-protein] C-acyltransferase (decarboxylating), EC 2.3.1.41
   2-methylbutanoyl-ACP,2-methylbutyryl-ACP + H+ + Malonyl-[acyl-carrier protein] → 4-methyl-3-oxo-hexanoyl-ACP + acyl carrier protein + CO2  (cytoplasm)
   Genes: Haemophilus_parainfluenzae_215035_2_ISO5__.RAST.CDS.1720 and unknown gene
   MetaNetX MNXR47554

62. 4-methyl-3-oxo-hexanoyl-ACPNADP+ oxidoreductase, EC 1.1.1.100
   4-methyl-3-oxo-hexanoyl-ACP + H+ + NADPH ⇌ 4-methyl-3-hydroxy-hexanoyl-ACP + NADP+  (cytoplasm)
   Genes: Haemophilus_parainfluenzae_215035_2_ISO5__.RAST.CDS.1722
   MetaNetX MNXR27634

63. 4-methyl-3-hydroxy-hexanoyl-ACP hydro-lyase, EC 4.2.1.59
   4-methyl-3-hydroxy-hexanoyl-ACP → 4-methyl-trans-hex-2-enoyl-ACP + H2O  (cytoplasm)
   MetaNetX MNXR27635

64. 4-methyl-trans-hex-2-enoyl-ACPNAD+ oxidoreductase (A-specific), EC 1.3.1.9
   4-methyl-trans-hex-2-enoyl-ACP + H+ + NADH → 4-methyl-hexanoyl-ACP + NAD+  (cytoplasm)
   Genes: Haemophilus_parainfluenzae_215035_2_ISO5__.RAST.CDS.514
   MetaNetX MNXR27707

65. 4-methyl-hexanoyl-ACPmalonyl-[acyl-carrier-protein] C-acyltransferase (decarboxylating), EC 2.3.1.41
   4-methyl-hexanoyl-ACP + H+ + Malonyl-[acyl-carrier protein] → 6-methyl-3-oxo-octanoyl-ACP + acyl carrier protein + CO2  (cytoplasm)
   Genes: Haemophilus_parainfluenzae_215035_2_ISO5__.RAST.CDS.1720 and unknown gene
   MetaNetX MNXR47555

66. 6-methyl-3-oxo-octanoyl-ACPNADP+ oxidoreductase, EC 1.1.1.100
   6-methyl-3-oxo-octanoyl-ACP + H+ + NADPH ⇌ 6-methyl-3-hydroxy-octanoyl-ACP + NADP+  (cytoplasm)
   Genes: Haemophilus_parainfluenzae_215035_2_ISO5__.RAST.CDS.1722
   MetaNetX MNXR27638

67. 6-methyl-3-hydroxy-octanoyl-ACP hydro-lyase, EC 4.2.1.59
   6-methyl-3-hydroxy-octanoyl-ACP → 6-methyl-trans-oct-2-enoyl-ACP + H2O  (cytoplasm)
   MetaNetX MNXR27639

68. 6-methyl-trans-oct-2-enoyl-ACPNAD+ oxidoreductase (A-specific), EC 1.3.1.9
   6-methyl-trans-oct-2-enoyl-ACP + H+ + NADH → 6-methyl-octanoyl-ACP + NAD+  (cytoplasm)
   Genes: Haemophilus_parainfluenzae_215035_2_ISO5__.RAST.CDS.514
   MetaNetX MNXR27708

69. 6-methyl-octanoyl-ACPmalonyl-[acyl-carrier-protein] C-acyltransferase (decarboxylating), EC 2.3.1.41
   6-methyl-octanoyl-ACP + H+ + Malonyl-[acyl-carrier protein] → 8-methyl-3-oxo-decanoyl-ACP + acyl carrier protein + CO2  (cytoplasm)
   Genes: Haemophilus_parainfluenzae_215035_2_ISO5__.RAST.CDS.1720 and unknown gene
   MetaNetX MNXR47556

70. 8-methyl-3-oxo-decanoyl-ACPNADP+ oxidoreductase, EC 1.1.1.100
   8-methyl-3-oxo-decanoyl-ACP + H+ + NADPH ⇌ 8-methyl-3-hydroxy-decanoyl-ACP + NADP+  (cytoplasm)
   Genes: Haemophilus_parainfluenzae_215035_2_ISO5__.RAST.CDS.1722
   MetaNetX MNXR27642

71. 8-methyl-3-hydroxy-decanoyl-ACP hydro-lyase, EC 4.2.1.59
   8-methyl-3-hydroxy-decanoyl-ACP → 8-methyl-trans-dec-2-enoyl-ACP + H2O  (cytoplasm)
   MetaNetX MNXR27643

72. 8-methyl-trans-dec-2-enoyl-ACPNAD+ oxidoreductase (A-specific), EC 1.3.1.9
   8-methyl-trans-dec-2-enoyl-ACP + H+ + NADH → 8-methyl-decanoyl-ACP + NAD+  (cytoplasm)
   Genes: Haemophilus_parainfluenzae_215035_2_ISO5__.RAST.CDS.514
   MetaNetX MNXR27709

73. 8-methyl-decanoyl-ACPmalonyl-[acyl-carrier-protein] C-acyltransferase (decarboxylating), EC 2.3.1.41
   8-methyl-decanoyl-ACP + H+ + Malonyl-[acyl-carrier protein] → 10-methyl-3-oxo-dodecanoyl-ACP + acyl carrier protein + CO2  (cytoplasm)
   Genes: Haemophilus_parainfluenzae_215035_2_ISO5__.RAST.CDS.1720 and unknown gene
   MetaNetX MNXR47557

74. 10-methyl-3-oxo-dodecanoyl-ACPNADP+ oxidoreductase, EC 1.1.1.100
   10-methyl-3-oxo-dodecanoyl-ACP + H+ + NADPH ⇌ 10-methyl-3-hydroxy-dodecanoyl-ACP + NADP+  (cytoplasm)
   Genes: Haemophilus_parainfluenzae_215035_2_ISO5__.RAST.CDS.1722
   MetaNetX MNXR27646

75. 10-methyl-3-hydroxy-dodecanoyl-ACP hydro-lyase, EC 4.2.1.59
   10-methyl-3-hydroxy-dodecanoyl-ACP → 10-methyl-trans-dodec-2-enoyl-ACP + H2O  (cytoplasm)
   MetaNetX MNXR27647

76. 10-methyl-trans-dodec-2-enoyl-ACPNAD+ oxidoreductase (A-specific), EC 1.3.1.9
   10-methyl-trans-dodec-2-enoyl-ACP + H+ + NADH → 10-methyl-dodecanoyl-ACP + NAD+  (cytoplasm)
   Genes: Haemophilus_parainfluenzae_215035_2_ISO5__.RAST.CDS.514
   MetaNetX MNXR27710

77. 4-methyl-pentanoyl-ACPmalonyl-[acyl-carrier-protein] C-acyltransferase (decarboxylating), EC 2.3.1.41
   4-methyl-pentanoyl-ACP + H+ + Malonyl-[acyl-carrier protein] → 6-methyl-3-oxo-heptanoyl-ACP + acyl carrier protein + CO2  (cytoplasm)
   Genes: unknown gene and Haemophilus_parainfluenzae_215035_2_ISO5__.RAST.CDS.1720
   MetaNetX MNXR47569

78. 6-methyl-3-oxo-heptanoyl-ACPNADP+ oxidoreductase, EC 1.1.1.100
   6-methyl-3-oxo-heptanoyl-ACP + H+ + NADPH ⇌ 6-methyl-3-hydroxy-heptanoyl-ACP + NADP+  (cytoplasm)
   Genes: Haemophilus_parainfluenzae_215035_2_ISO5__.RAST.CDS.1722
   MetaNetX MNXR27688

79. 3-oxoacyl-[acyl-carrier-protein] synthase (n-C6:0), EC 2.3.1.41
   Butyryl-ACP (n-C4:0ACP) + H+ + Malonyl-[acyl-carrier protein] → 3-Oxohexanoyl-[acyl-carrier protein] + acyl carrier protein + CO2  (cytoplasm)
   Genes: (unknown gene and Haemophilus_parainfluenzae_215035_2_ISO5__.RAST.CDS.1720) or Haemophilus_parainfluenzae_215035_2_ISO5__.RAST.CDS.871
   MetaNetX MNXR81385

80. 3-oxoacyl-[acyl-carrier-protein] reductase (n-C6:0), EC 1.1.1.100
   3-Oxohexanoyl-[acyl-carrier protein] + H+ + NADPH ⇌ (R)-3-Hydroxyhexanoyl-[acyl-carrier protein] + NADP+  (cytoplasm)
   Genes: Haemophilus_parainfluenzae_215035_2_ISO5__.RAST.CDS.1722
   MetaNetX MNXR68190

81. 3-hydroxyacyl-[acyl-carrier-protein] dehydratase (n-C6:0), EC 4.2.1.59
   (R)-3-Hydroxyhexanoyl-[acyl-carrier protein] → H2O + trans-Hex-2-enoyl-[acyl-carrier protein]  (cytoplasm)
   MetaNetX MNXR68177

82. enoyl-[acyl-carrier-protein] reductase (NADH) (n-C6:0), EC 1.3.1.9
   H+ + NADH + trans-Hex-2-enoyl-[acyl-carrier protein] → Hexanoyl-ACP (n-C6:0ACP) + NAD+  (cytoplasm)
   Genes: Haemophilus_parainfluenzae_215035_2_ISO5__.RAST.CDS.514
   MetaNetX MNXR68780

83. 3-oxoacyl-[acyl-carrier-protein] synthase (n-C8:0), EC 2.3.1.41
   H+ + Hexanoyl-ACP (n-C6:0ACP) + Malonyl-[acyl-carrier protein] → 3-Oxooctanoyl-[acyl-carrier protein] + acyl carrier protein + CO2  (cytoplasm)
   Genes: (unknown gene and Haemophilus_parainfluenzae_215035_2_ISO5__.RAST.CDS.1720) or Haemophilus_parainfluenzae_215035_2_ISO5__.RAST.CDS.871
   MetaNetX MNXR81386

84. 3-oxoacyl-[acyl-carrier-protein] reductase (n-C8:0), EC 1.1.1.100
   3-Oxooctanoyl-[acyl-carrier protein] + H+ + NADPH ⇌ (R)-3-Hydroxyoctanoyl-[acyl-carrier protein] + NADP+  (cytoplasm)
   Genes: Haemophilus_parainfluenzae_215035_2_ISO5__.RAST.CDS.1722
   MetaNetX MNXR68191

85. 3-hydroxyacyl-[acyl-carrier-protein] dehydratase (n-C8:0), EC 4.2.1.59
   (R)-3-Hydroxyoctanoyl-[acyl-carrier protein] → H2O + trans-Oct-2-enoyl-[acyl-carrier protein]  (cytoplasm)
   MetaNetX MNXR68178

86. enoyl-[acyl-carrier-protein] reductase (NADH) (n-C8:0), EC 1.3.1.9
   H+ + NADH + trans-Oct-2-enoyl-[acyl-carrier protein] → NAD+ + Octanoyl-ACP (n-C8:0ACP)  (cytoplasm)
   Genes: Haemophilus_parainfluenzae_215035_2_ISO5__.RAST.CDS.514
   MetaNetX MNXR68782

87. 6-methyl-heptanoyl-ACPmalonyl-[acyl-carrier-protein] C-acyltransferase (decarboxylating), EC 2.3.1.41
   6-methyl-heptanoyl-ACP + H+ + Malonyl-[acyl-carrier protein] → 8-methyl-3-oxo-nonanoyl-ACP + acyl carrier protein + CO2  (cytoplasm)
   Genes: Haemophilus_parainfluenzae_215035_2_ISO5__.RAST.CDS.1720 and unknown gene
   MetaNetX MNXR47570

88. 8-methyl-3-oxo-nonanoyl-ACPNADP+ oxidoreductase, EC 1.1.1.100
   8-methyl-3-oxo-nonanoyl-ACP + H+ + NADPH ⇌ 8-methyl-3-hydroxy-nonanoyl-ACP + NADP+  (cytoplasm)
   Genes: Haemophilus_parainfluenzae_215035_2_ISO5__.RAST.CDS.1722
   MetaNetX MNXR27692

89. 8-methyl-nonanoyl-ACPmalonyl-[acyl-carrier-protein] C-acyltransferase (decarboxylating), EC 2.3.1.41
   8-methyl-nonanoyl-ACP + H+ + Malonyl-[acyl-carrier protein] → 10-methyl-3-oxo-undecanoyl-ACP + acyl carrier protein + CO2  (cytoplasm)
   Genes: unknown gene and Haemophilus_parainfluenzae_215035_2_ISO5__.RAST.CDS.1720
   MetaNetX MNXR47571

90. 10-methyl-3-oxo-undecanoyl-ACPNADP+ oxidoreductase, EC 1.1.1.100
   10-methyl-3-oxo-undecanoyl-ACP + H+ + NADPH ⇌ 10-methyl-3-hydroxy-undecanoyl-ACP + NADP+  (cytoplasm)
   Genes: Haemophilus_parainfluenzae_215035_2_ISO5__.RAST.CDS.1722
   MetaNetX MNXR27696

91. beta-ketoacyl-ACP synthase, EC 2.3.1.41
   Acetyl-ACP + H+ + Malonyl-[acyl-carrier protein] → acyl carrier protein + Acetoacetyl-ACP + CO2  (cytoplasm)
   Genes: (Haemophilus_parainfluenzae_215035_2_ISO5__.RAST.CDS.1720 and unknown gene) or Haemophilus_parainfluenzae_215035_2_ISO5__.RAST.CDS.871
   MetaNetX MNXR83172

92. 3-oxoacyl-[acyl-carrier-protein] reductase (n-C4:0), EC 1.1.1.100
   Acetoacetyl-ACP + H+ + NADPH ⇌ (3R)-3-Hydroxyacyl-[acyl-carrier protein] + NADP+  (cytoplasm)
   Genes: Haemophilus_parainfluenzae_215035_2_ISO5__.RAST.CDS.1722
   MetaNetX MNXR74285

93. 3-hydroxyacyl-[acyl-carrier-protein] dehydratase (n-C4:0), EC 4.2.1.59
   (3R)-3-Hydroxyacyl-[acyl-carrier protein] → But-2-enoyl-[acyl-carrier protein] + H2O  (cytoplasm)
   MetaNetX MNXR71008

94. enoyl-[acyl-carrier-protein] reductase (NADH) (n-C4:0), EC 1.3.1.9
   But-2-enoyl-[acyl-carrier protein] + H+ + NADH → Butyryl-ACP (n-C4:0ACP) + NAD+  (cytoplasm)
   Genes: Haemophilus_parainfluenzae_215035_2_ISO5__.RAST.CDS.514

95. 12-methyl-trans-tridec-2-enoyl-ACPNAD+ oxidoreductase (A-specific), EC 1.3.1.9
   12-methyl-trans-tridec-2-enoyl-ACP + H+ + NADH → 12-methyl-tridecanoyl-ACP + NAD+  (cytoplasm)
   Genes: Haemophilus_parainfluenzae_215035_2_ISO5__.RAST.CDS.514
   MetaNetX MNXR27723

96. 14-methyl-trans-pentadec-2-enoyl-ACPNAD+ oxidoreductase (A-specific), EC 1.3.1.9
   14-methyl-trans-pentadec-2-enoyl-ACP + H+ + NADH → 14-methyl-pentadecanoyl-ACP + NAD+  (cytoplasm)
   Genes: Haemophilus_parainfluenzae_215035_2_ISO5__.RAST.CDS.514
   MetaNetX MNXR27724

97. 4-methyl-trans-pent-2-enoyl-ACPNAD+ oxidoreductase (A-specific), EC 1.3.1.9
   4-methyl-trans-pent-2-enoyl-ACP + H+ + NADH → 4-methyl-pentanoyl-ACP + NAD+  (cytoplasm)
   Genes: Haemophilus_parainfluenzae_215035_2_ISO5__.RAST.CDS.514
   MetaNetX MNXR27719

98. 6-methyl-trans-hept-2-enoyl-ACPNAD+ oxidoreductase (A-specific), EC 1.3.1.9
   6-methyl-trans-hept-2-enoyl-ACP + H+ + NADH → 6-methyl-heptanoyl-ACP + NAD+  (cytoplasm)
   Genes: Haemophilus_parainfluenzae_215035_2_ISO5__.RAST.CDS.514
   MetaNetX MNXR27720

99. 8-methyl-trans-non-2-enoyl-ACPNAD+ oxidoreductase (A-specific), EC 1.3.1.9
   8-methyl-trans-non-2-enoyl-ACP + H+ + NADH → 8-methyl-nonanoyl-ACP + NAD+  (cytoplasm)
   Genes: Haemophilus_parainfluenzae_215035_2_ISO5__.RAST.CDS.514
   MetaNetX MNXR27721

100. Fatty-Acid- Coenzyme A Ligase (Tetradecanoate), EC 6.2.1.3
   ATP + CoA + tetradecanoate (n-C14:0) → AMP + Diphosphate + Tetradecanoyl-CoA (n-C14:0CoA)  (cytoplasm)
   Genes: Haemophilus_parainfluenzae_215035_2_ISO5__.RAST.CDS.534 or Haemophilus_parainfluenzae_215035_2_ISO5__.RAST.CDS.1090 or Haemophilus_parainfluenzae_215035_2_ISO5__.RAST.CDS.1848

101. C160 Fatty Acid Activation, EC 6.2.1.3
   ATP + CoA + Hexadecanoate (n-C16:0) → AMP + Palmitoyl-CoA (n-C16:0CoA) + Diphosphate  (cytoplasm)
   Genes: Haemophilus_parainfluenzae_215035_2_ISO5__.RAST.CDS.1848 or Haemophilus_parainfluenzae_215035_2_ISO5__.RAST.CDS.1090 or Haemophilus_parainfluenzae_215035_2_ISO5__.RAST.CDS.534

102. Fatty-Acid- Coenzyme A Ligase (Hexadecenoate)
   ATP + CoA + Hexadecenoate (n-C16:1) ⇌ AMP + Hexadecenoyl-CoA (n-C16:1CoA) + Diphosphate  (cytoplasm)
   Genes: Haemophilus_parainfluenzae_215035_2_ISO5__.RAST.CDS.1090 or Haemophilus_parainfluenzae_215035_2_ISO5__.RAST.CDS.1848 or Haemophilus_parainfluenzae_215035_2_ISO5__.RAST.CDS.534
   MetaNetX MNXR99156

103. C180 Fatty Acid Activation, EC 6.2.1.3
   ATP + CoA + octadecanoate (n-C18:0) → AMP + Diphosphate + Stearoyl-CoA (n-C18:0CoA)  (cytoplasm)
   Genes: Haemophilus_parainfluenzae_215035_2_ISO5__.RAST.CDS.1090 or Haemophilus_parainfluenzae_215035_2_ISO5__.RAST.CDS.1848 or Haemophilus_parainfluenzae_215035_2_ISO5__.RAST.CDS.534

104. C181 Fatty Acid Activation, EC 6.2.1.3
   ATP + CoA + octadecenoate (n-C18:1) → AMP + Octadecenoyl-CoA (n-C18:1CoA) + Diphosphate  (cytoplasm)
   Genes: Haemophilus_parainfluenzae_215035_2_ISO5__.RAST.CDS.534 or Haemophilus_parainfluenzae_215035_2_ISO5__.RAST.CDS.1848 or Haemophilus_parainfluenzae_215035_2_ISO5__.RAST.CDS.1090

105. fatty-acid--CoA ligase (ANTEISO15), EC 6.2.1.3
   ATP + CoA + Fatty acid (Anteiso-C15:0) ⇌ fa4coa,Anteiso-C15:0 CoA Anteisopentadecanoyl-CoA + AMP + Diphosphate  (cytoplasm)
   Genes: Haemophilus_parainfluenzae_215035_2_ISO5__.RAST.CDS.1090 or Haemophilus_parainfluenzae_215035_2_ISO5__.RAST.CDS.1848 or Haemophilus_parainfluenzae_215035_2_ISO5__.RAST.CDS.534
   MetaNetX MNXR27602

106. fatty-acid--CoA ligase (ANTEISO17), EC 6.2.1.3
   ATP + CoA + Fatty acid (Anteiso-C17:0) ⇌ fa12coa,Anteiso-C17:0 CoA Anteisoheptadecanoyl-CoA + AMP + Diphosphate  (cytoplasm)
   Genes: Haemophilus_parainfluenzae_215035_2_ISO5__.RAST.CDS.1848 or Haemophilus_parainfluenzae_215035_2_ISO5__.RAST.CDS.1090 or Haemophilus_parainfluenzae_215035_2_ISO5__.RAST.CDS.534
   MetaNetX MNXR27605

107. fatty-acid--CoA ligase (ISO14), EC 6.2.1.3
   ATP + CoA + Fatty acid (Iso-C14:0) ⇌ AMP + fa1coa,Iso-C14:0 CoA Isotetradecanoyl-CoA + Diphosphate  (cytoplasm)
   Genes: Haemophilus_parainfluenzae_215035_2_ISO5__.RAST.CDS.1848 or Haemophilus_parainfluenzae_215035_2_ISO5__.RAST.CDS.1090 or Haemophilus_parainfluenzae_215035_2_ISO5__.RAST.CDS.534
   MetaNetX MNXR27601

108. fatty-acid--CoA ligase (ISO15), EC 6.2.1.3
   ATP + CoA + Fatty acid (Iso-C15:0) ⇌ AMP + fa3coa,Iso-C15:0 CoA Isopentadecanoyl-CoA + Diphosphate  (cytoplasm)
   Genes: Haemophilus_parainfluenzae_215035_2_ISO5__.RAST.CDS.534 or Haemophilus_parainfluenzae_215035_2_ISO5__.RAST.CDS.1848 or Haemophilus_parainfluenzae_215035_2_ISO5__.RAST.CDS.1090
   MetaNetX MNXR27603

109. fatty-acid--CoA ligase (ISO16), EC 6.2.1.3
   ATP + CoA + Fatty acid (iso-C16:0) ⇌ AMP + fa6coa,Iso-C16:0 CoA Isohexadecanoyl-CoA + Diphosphate  (cytoplasm)
   Genes: Haemophilus_parainfluenzae_215035_2_ISO5__.RAST.CDS.1848 or Haemophilus_parainfluenzae_215035_2_ISO5__.RAST.CDS.1090 or Haemophilus_parainfluenzae_215035_2_ISO5__.RAST.CDS.534
   MetaNetX MNXR27604

110. fatty-acid--CoA ligase (ISO17), EC 6.2.1.3
   ATP + CoA + Fatty acid (Iso-C17:0) ⇌ AMP + fa11coa, Iso-C17:0 CoA Isoheptadecanoyl-CoA + Diphosphate  (cytoplasm)
   Genes: Haemophilus_parainfluenzae_215035_2_ISO5__.RAST.CDS.534 or Haemophilus_parainfluenzae_215035_2_ISO5__.RAST.CDS.1090 or Haemophilus_parainfluenzae_215035_2_ISO5__.RAST.CDS.1848
   MetaNetX MNXR27606

Subsystem: Fatty acid synthesis